A KEGG organism pathway
Organism: Atlantibacter subterraneus (Prokaryotes > Bacteria > Enterobacteria > Atlantibacter)
The steps and any description are KEGG's general ones. This genome's genes are matched to them by orthology.

Reaction sequence 1
Step 1: D-Erythrose 4-phosphate <=> 4-Phospho-D-erythronate. D-Erythrose 4-phosphate + NAD+ + H2O <=> 4-Phospho-D-erythronate + NADH + H+ (R01825, EC 1.2.1.72). Catalysed by D-erythrose 4-phosphate dehydrogenase: epd (NLZ15_03615).
Step 2: 4-Phospho-D-erythronate <=> 2-Oxo-3-hydroxy-4-phosphobutanoate. 4-Phospho-D-erythronate + NAD+ <=> 2-Oxo-3-hydroxy-4-phosphobutanoate + NADH + H+ (R04210, EC 1.1.1.290). Catalysed by erythronate-4-phosphate dehydrogenase: pdxB (NLZ15_15535).
Step 3: 2-Oxo-3-hydroxy-4-phosphobutanoate <=> O-Phospho-4-hydroxy-L-threonine. O-Phospho-4-hydroxy-L-threonine + 2-Oxoglutarate <=> 2-Oxo-3-hydroxy-4-phosphobutanoate + L-Glutamate (R05085, EC 2.6.1.52). Catalysed by phosphoserine aminotransferase: serC (NLZ15_13845).
Step 4: O-Phospho-4-hydroxy-L-threonine => 2-Amino-3-oxo-4-phosphonooxybutyrate. O-Phospho-4-hydroxy-L-threonine + NAD+ <=> 2-Amino-3-oxo-4-phosphonooxybutyrate + NADH + H+ (R05681, EC 1.1.1.262). Catalysed by 4-hydroxythreonine-4-phosphate dehydrogenase: pdxA (NLZ15_03275).
Step 5: 2-Amino-3-oxo-4-phosphonooxybutyrate => 3-Amino-2-oxopropyl phosphate. 2-Amino-3-oxo-4-phosphonooxybutyrate <=> 3-Amino-2-oxopropyl phosphate + CO2 (R07406, EC 1.1.1.262). Catalysed by 4-hydroxythreonine-4-phosphate dehydrogenase: pdxA.
Step 6: 3-Amino-2-oxopropyl phosphate => Pyridoxine phosphate. 3-Amino-2-oxopropyl phosphate + 1-Deoxy-D-xylulose 5-phosphate <=> Pyridoxine phosphate + Orthophosphate + 2 H2O (R05838, EC 2.6.99.2). Catalysed by pyridoxine 5-phosphate synthase: pdxJ (NLZ15_05580).
Step 7: Pyridoxine phosphate => Pyridoxal phosphate. Pyridoxine phosphate + Oxygen <=> Hydrogen peroxide + Pyridoxal phosphate (R00278, EC 1.4.3.5). Catalysed by pyridoxamine 5'-phosphate oxidase: pdxH (NLZ15_11785).

Further reactions
  O-Phospho-4-hydroxy-L-threonine => 4-Hydroxy-L-threonine. O-Phospho-4-hydroxy-L-threonine + H2O <=> 4-Hydroxy-L-threonine + Orthophosphate (R05086, EC 4.2.3.1). Catalysed by threonine synthase: thrC (NLZ15_02890).
  Pyridoxal => Pyridoxal phosphate. ATP + Pyridoxal <=> ADP + Pyridoxal phosphate (R00174, EC 2.7.1.35). Catalysed by pyridoxine kinase: pdxY (NLZ15_03920), pdxY (NLZ15_11775), pdxK (NLZ15_15895).
  Pyridoxine <=> Pyridoxal. Pyridoxine + Oxygen <=> Pyridoxal + Hydrogen peroxide (R01711, EC 1.4.3.5). Catalysed by pyridoxamine 5'-phosphate oxidase: pdxH.
  Pyridoxine => Pyridoxine phosphate. ATP + Pyridoxine <=> ADP + Pyridoxine phosphate (R01909, EC 2.7.1.35). Catalysed by pyridoxine kinase: pdxY, pdxK.
  Pyridoxamine phosphate => Pyridoxal phosphate. Pyridoxamine phosphate + H2O + Oxygen <=> Pyridoxal phosphate + Ammonia + Hydrogen peroxide (R00277, EC 1.4.3.5). Catalysed by pyridoxamine 5'-phosphate oxidase: pdxH.
  Pyridoxamine <=> Pyridoxal. Pyridoxamine + H2O + Oxygen <=> Pyridoxal + Ammonia + Hydrogen peroxide (R01710, EC 1.4.3.5). Catalysed by pyridoxamine 5'-phosphate oxidase: pdxH.
  Pyridoxamine => Pyridoxamine phosphate. ATP + Pyridoxamine <=> ADP + Pyridoxamine phosphate (R02493, EC 2.7.1.35). Catalysed by pyridoxine kinase: pdxY, pdxK.

This pathway is Vitamin B6 metabolism - Atlantibacter subterraneus.
KEGG pathway asub00750
Class: Metabolism > Metabolism of cofactors and vitamins

Modules complete in this genome
  Pyridoxal phosphate biosynthesis, erythrose-4P => pyridoxal-P (M00124)
